Organism: Fomitopsis schrenkii. Proteins placed by automatic annotation (unreviewed entries).

Member: succinate-semialdehyde dehydrogenase (NAD(+)) (EC 1.2.1.24); succinate-semialdehyde dehydrogenase [NAD(P)(+)] (EC 1.2.1.16); succinate-semialdehyde dehydrogenase (NADP(+)) (EC 1.2.1.79). Genes: FOMPIDRAFT_1024502 (S8FKC8)
  succinate semialdehyde + NAD(+) + H2O = succinate + NADH + 2 H(+) [RHEA:13217]
  succinate semialdehyde + NADP(+) + H2O = succinate + NADPH + 2 H(+) [RHEA:13213]

Pathway: 4-aminobutanoate degradation (amino-acid degradation) in Fomitopsis schrenkii.
